Pathway: Tryptophan metabolism - Glycomyces sp. TRM65418
KEGG pathway gly00380
Organism: Glycomyces sp. TRM65418 (Prokaryotes > Bacteria > Actinomycetota > Glycomyces)
Genes are placed on KEGG's reference pathway by orthology. The organism may not use every step.
Class: Metabolism > Amino acid metabolism

## Reactions
- 3-Hydroxyanthranilate => Cinnavalininate. 2 3-Hydroxyanthranilate + 4 Oxygen <=> Cinnavalininate + 2 Superoxide + 2 Hydrogen peroxide + 2 H+ (R02670, EC 1.11.1.6). Catalysed by catalase: K3N28_16030.
- Indole-3-acetaldehyde => Indole-3-acetate. Indole-3-acetaldehyde + NAD+ + H2O <=> Indole-3-acetate + NADH + H+ (R02678, EC 1.2.1.3). Catalysed by aldehyde dehydrogenase (NAD+): K3N28_06495, K3N28_16045.
- (Indol-3-yl)acetamide => Indole-3-acetate. (Indol-3-yl)acetamide + H2O <=> Indole-3-acetate + Ammonia (R03096, EC 3.5.1.4). Catalysed by amidase: K3N28_11385, K3N28_14245.
- 2-Oxoadipate => Glutaryl-CoA. 2-Oxoadipate + CoA + NAD+ <=> Glutaryl-CoA + CO2 + NADH + H+ (R01933, EC 1.2.1.-). Catalysed by dihydrolipoyl dehydrogenase: lpdA (K3N28_03975).
- Glutaryl-CoA => Crotonoyl-CoA. Glutaryl-CoA + Electron-transferring flavoprotein <=> Crotonoyl-CoA + Reduced electron-transferring flavoprotein + CO2 (R02488, EC 1.3.8.6). Catalysed by glutaryl-CoA dehydrogenase: K3N28_09010.
- Acetoacetyl-CoA => Acetyl-CoA. 2 Acetyl-CoA <=> CoA + Acetoacetyl-CoA (R00238, EC 2.3.1.9). Catalysed by acetyl-CoA C-acetyltransferase: K3N28_09005, K3N28_21810.
- 5-Hydroxyindoleacetaldehyde => 5-Hydroxyindoleacetate. 5-Hydroxyindoleacetaldehyde + NAD+ + H2O <=> 5-Hydroxyindoleacetate + H+ + NADH (R04903, EC 1.2.1.3). Catalysed by aldehyde dehydrogenase (NAD+): K3N28_06495, K3N28_16045.
